Divinyl ether biosynthesis II (13-LOX)

Organism: Trifolium pratense
Source: Plant Reactome R-TPR-1119566; GO: ether biosynthetic process (GO:1901503)

Inferred computationally, by protein orthology, from the curated rice pathway; names of forms and residue numbers follow that pathway's proteins.

Parent pathway: Secondary metabolism

Steps:

Step 1. Lipoxygenase
Equation: LINA + O2 => 13-HPOD
Location: cytosol
Where:
  LINA = linoleic acid
  13-HPOD = 13(S)-HPODE